Translation factors in Ensifer adhaerens Casida A

Genome GCF_000697965.2 (Alphaproteobacteria); 11 of 21 orthologous groups present.

- TufA, Translation elongation factor EF-Tu, a GTPase (COG0050): FA04_RS05420 (WP_034795467.1, 391 aa)
- Pth, Peptidyl-tRNA hydrolase (COG0193; EC 3.1.1.29): FA04_RS12070 (WP_034789041.1, 239 aa)
- PrfA, Protein chain release factor RF1 (COG0216): FA04_RS13605 (WP_034797692.1, 360 aa)
- Efp, Translation elongation factor P (EF-P)/translation initiation factor 5A (eIF-5A) (COG0231): FA04_RS19065 (WP_029742428.1, 189 aa)
- Tsf, Translation elongation factor EF-Ts (COG0264): FA04_RS06325 (WP_034796708.1, 307 aa)
- InfC, Translation initiation factor IF-3 (COG0290): FA04_RS19095 (WP_034804663.1, 178 aa)
- FusA, Translation elongation factor EF-G, a GTPase (COG0480): FA04_RS05490 (WP_034795515.1, 699 aa), FA04_RS09740 (WP_034793211.1, 652 aa), FA04_RS09820 (WP_034793153.1, 645 aa)
- InfB, Translation initiation factor IF-2, a GTPase (COG0532): FA04_RS18760 (WP_034804758.1, 903 aa)
- PrfB, Protein chain release factor PrfB (COG1186): FA04_RS05360 (WP_110818441.1, 376 aa), FA04_RS17975 (WP_034801693.1, 144 aa)
- SelB, Selenocysteine-specific translation elongation factor SelB (COG3276): FA04_RS20255 (WP_034787496.1, 634 aa)
- PrfC, Peptide chain release factor RF-3 (COG4108): FA04_RS19625 (WP_034797554.1, 527 aa)
Not found in this genome: SUI1 (COG0023), InfA (COG0361), SUI2 (COG1093), GCD2 (COG1184), eRF1 (COG1503), GCD7 (COG1601), TIF6 (COG1976), EFB1 (COG2092), TEF1 (COG5256), GCD11 (COG5257)
